A KEGG organism pathway
Organism: Struthio camelus australis (South African ostrich) (Eukaryotes > Animals > Birds > Palaeognathae)
Derived from the reference map by orthology, which does not show that the pathway is active here.

[Reaction sequence 1 (genes listed for only part of it)]
1. D-Galactose <=> alpha-D-Galactose (R10619, EC 5.1.3.3). Catalysed by aldose 1-epimerase: GALM (104151888).
2. alpha-D-Galactose => alpha-D-Galactose 1-phosphate. ATP + alpha-D-Galactose <=> ADP + alpha-D-Galactose 1-phosphate (R01092, EC 2.7.1.6). Catalysed by galactokinase: GALK1 (104138593).
3. alpha-D-Galactose 1-phosphate + UDP-glucose <=> UDP-alpha-D-galactose + D-Glucose 1-phosphate. Reaction R00955. No gene is listed for this step.
4. UDP-alpha-D-galactose <=> UDP-glucose. UDP-glucose <=> UDP-alpha-D-galactose (R00291, EC 5.1.3.2). Catalysed by UDP-glucose 4-epimerase: GALE (104139851).

[Further reactions]
  D-Galactose <=> Galactitol. D-Galactose + NADH + H+ <=> Galactitol + NAD+ (R01093, EC 1.1.1.21). Catalysed by aldehyde reductase: 104147261, 104147371, 104147373, 104147374.
  D-Tagatose 6-phosphate <=> D-Tagatose 1,6-bisphosphate. D-Tagatose 6-phosphate + ATP <=> D-Tagatose 1,6-bisphosphate + ADP (R03236, EC 2.7.1.11). Catalysed by 6-phosphofructokinase 1: PFKP (104149997), PFKM (104142841), PFKL (104137800).
  D-Tagatose 6-phosphate <=> D-Tagatose 1,6-bisphosphate. CTP + D-Tagatose 6-phosphate <=> CDP + D-Tagatose 1,6-bisphosphate (R03237, EC 2.7.1.11). Catalysed by 6-phosphofructokinase 1: PFKP, PFKM, PFKL.
  D-Tagatose 6-phosphate <=> D-Tagatose 1,6-bisphosphate. UTP + D-Tagatose 6-phosphate <=> UDP + D-Tagatose 1,6-bisphosphate (R03238, EC 2.7.1.11). Catalysed by 6-phosphofructokinase 1: PFKP, PFKM, PFKL.
  D-Tagatose 6-phosphate <=> D-Tagatose 1,6-bisphosphate. ITP + D-Tagatose 6-phosphate <=> IDP + D-Tagatose 1,6-bisphosphate (R03239, EC 2.7.1.11). Catalysed by 6-phosphofructokinase 1: PFKP, PFKM, PFKL.
  D-Galactose <=> Galactitol. D-Galactose + NADPH + H+ <=> Galactitol + NADP+ (R01095, EC 1.1.1.21). Catalysed by aldehyde reductase: 104147261, 104147371, 104147373, 104147374.
  UDP-alpha-D-galactose => Lactose. UDP-alpha-D-galactose + D-Glucose <=> UDP + Lactose (R00503, EC 2.4.1.22). Catalysed by beta-1,4-galactosyltransferase 1: B4GALT1 (104144374); beta-1,4-galactosyltransferase 2: B4GALT2 (104147998).
  Lactose => alpha-D-Glucose + D-Galactose. Lactose + H2O <=> alpha-D-Glucose + D-Galactose (R01678, EC 3.2.1.108, 3.2.1.23). Catalysed by lactase-phlorizin hydrolase: LCT (104145714); beta-galactosidase: GLB1 (104147254).
  alpha-D-Glucose <=> alpha-D-Glucose 6-phosphate. ATP + alpha-D-Glucose <=> ADP + alpha-D-Glucose 6-phosphate (R01786, EC 2.7.1.1, 2.7.1.2). Catalysed by hexokinase: HK2 (104140560), HK1 (104144614), HKDC1 (104144624); glucokinase: GCK (104148918).
  alpha-D-Glucose 6-phosphate <=> alpha-D-Glucose. alpha-D-Glucose 6-phosphate + H2O <=> alpha-D-Glucose + Orthophosphate (R01788, EC 3.1.3.9). Catalysed by glucose-6-phosphatase: 104151982, G6PC2 (104138426).
  alpha-D-Galactosyl-(1->3)-1D-myo-inositol <=> D-Galactose + myo-Inositol. alpha-D-Galactosyl-(1->3)-1D-myo-inositol + H2O <=> myo-Inositol + D-Galactose (R01194, EC 3.2.1.22). Catalysed by alpha-galactosidase: GLA (104152352).
  Raffinose => Sucrose. Raffinose + H2O <=> D-Galactose + Sucrose (R01103, EC 3.2.1.22). Catalysed by alpha-galactosidase: GLA.
  Sucrose => D-Glucose + D-Fructose. Sucrose + H2O <=> D-Fructose + D-Glucose (R00801, EC 3.2.1.20). Catalysed by maltase-glucoamylase: SI (104140053), 104140063; lysosomal alpha-glucosidase: 104153970, GAA (104149175); neutral alpha-glucosidase C: GANC (104150436).
  Melibiose => D-Galactose + D-Glucose. Melibiose + H2O <=> D-Galactose + D-Glucose (R01101, EC 3.2.1.22). Catalysed by alpha-galactosidase: GLA.
  Stachyose => D-Galactose + Raffinose. Stachyose + H2O <=> Raffinose + D-Galactose (R03634, EC 3.2.1.22). Catalysed by alpha-galactosidase: GLA.
  D-Gal alpha 1->6D-Gal alpha 1->6D-Glucose => Melibiose + D-Galactose. D-Gal alpha 1->6D-Gal alpha 1->6D-Glucose + H2O <=> D-Galactose + Melibiose (R05549, EC 3.2.1.22). Catalysed by alpha-galactosidase: GLA.
  D-Glucose 1-phosphate <=> UDP-glucose. UTP + D-Glucose 1-phosphate <=> Diphosphate + UDP-glucose (R00289, EC 2.7.7.9). Catalysed by UTP--glucose-1-phosphate uridylyltransferase: UGP2 (104151851).
  D-Glucose 1-phosphate <=> alpha-D-Glucose 6-phosphate (R00959, EC 5.4.2.2). Catalysed by phosphoglucomutase: PGM1 (104153063); phosphoglucomutase / phosphopentomutase: PGM2 (104143072).
  3-beta-D-Galactosyl-sn-glycerol <=> Glycerol + D-Galactose. 3-beta-D-Galactosyl-sn-glycerol + H2O <=> D-Galactose + Glycerol (R01104, EC 3.2.1.22). Catalysed by alpha-galactosidase: GLA.
  Epimelibiose <=> D-Mannose + D-Galactose. Epimelibiose + H2O <=> D-Mannose + D-Galactose (R01329, EC 3.2.1.22). Catalysed by alpha-galactosidase: GLA.
  Melibiitol <=> D-Sorbitol + D-Galactose. Melibiitol + H2O <=> D-Sorbitol + D-Galactose (R02926, EC 3.2.1.22). Catalysed by alpha-galactosidase: GLA.

The pathway described above: Galactose metabolism - Struthio camelus australis (South African ostrich)
KEGG pathway scam00052
Class: Metabolism > Carbohydrate metabolism
